EMBL GEMs Acidocella aminolytica 101 DSM 11237: Aromatic Compounds Degradation, B Ketoadipate pathway
Organism: Acidocella aminolytica 101 DSM 11237
16 reactions and 17 genes.
The model file names no subsystems; reactions are grouped by the subsystem or pathway that their identifiers have in BiGG, VMH, KEGG or MetaCyc, so a group may be only a fragment of its pathway.

- 4-Hydroxybenzoate + H+ + NADPH + O2 => H2O + NADP+ + 3,4-Dihydroxybenzoate in the cytosol. 4 hydroxybenzoate NADPHoxygen oxidoreductase  3 hydroxylating (EC 1.14.13.33), encoded by WP_048878030.1.
- O2 + 3,4-Dihydroxybenzoate => 2 H+ + Cis,cis-Butadiene-1,2,4-tricarboxylate in the cytosol. Protocatechuate 3 4 dioxygenase (EC 1.13.11.3), encoded by WP_048878020.1 and WP_048878021.1.
- H+ + Cis,cis-Butadiene-1,2,4-tricarboxylate => 4-Carboxymuconolactone in the cytosol. MUCCY kt (EC 5.5.1.2), encoded by WP_048878019.1.
- H+ + 4-Carboxymuconolactone => CO2 + 5-Oxo-4,5-dihydrofuran-2-acetate in the cytosol. 4CMLCL kt (EC 4.1.1.44), encoded by WP_048878022.1.
- Mucolactone <=> 5-Oxo-4,5-dihydrofuran-2-acetate in the cytosol. Mucolactone isomerase (EC 5.3.3.4), encoded by WP_048878300.1.
- H2O + 5-Oxo-4,5-dihydrofuran-2-acetate => H+ + 3-Oxoadipate in the cytosol. 3-oxoadipate enol-lactone hydrolase (EC 3.1.1.24), encoded by WP_048878023.1.
- Succinyl-CoA + 3-Oxoadipate => 3-Oxoadipyl-CoA + Succinate in the cytosol. 3-oxoadipate CoA-transferase (EC 2.8.3.6), no gene assigned.
- H+ + NADH + O2 + Benzoate => NAD+ + Cis-1,2-Dihydroxycyclohexa-3,5-diene-1-carboxylate in the cytosol. Benzoate 1,2-dioxygenase (EC 1.14.12.10), encoded by (WP_048878303.1 and WP_048878410.1) or (WP_048878302.1 and WP_048878303.1 and WP_048878410.1).
- NAD+ + Cis-1,2-Dihydroxycyclohexa-3,5-diene-1-carboxylate => CO2 + NADH + Catechol in the cytosol. 1,2-dihydrodihydroxybenzoate dehydrogenase (EC 1.3.1.25), encoded by WP_048878304.1.
- O2 + Catechol => 2 H+ + Cis,cis-Muconate in the cytosol. Catechol 1,2-dioxygenase; (EC 1.13.11.1), encoded by WP_048880031.1.
- H+ + Cis,cis-Muconate <=> Mucolactone in the cytosol. Muconate cycloisomerase (EC 5.5.1.1), encoded by WP_048878299.1.
- 3-Dehydroshikimate => H2O + 3,4-Dihydroxybenzoate in the cytosol. Dehydroshikimate dehydratase (EC 4.2.1.118), encoded by WP_048878976.1.
- ATP + CoA + Ferulate => AMP + Diphosphate + Feruloyl-CoA in the cytosol. Feruloyl coenzyme A synthetase  AMP forming (EC 6.2.1.34), no gene assigned.
- H2O + Feruloyl-CoA => Acetyl-CoA + Vanillin in the cytosol. Enoyl coa hydratasealdolase (EC 4.1.2.41), encoded by WP_048877330.1.
- H2O + NAD+ + Vanillin => 2 H+ + NADH + Vanillate in the cytosol. VanillinNAD oxidoreductase (EC 1.2.1.67), no gene assigned.
- H+ + NADH + O2 + Vanillate => Formaldehyde + H2O + NAD+ + 3,4-Dihydroxybenzoate in the cytosol. Vanillateoxygen oxidoreductase  demethylating (EC 1.14.13.82), encoded by WP_048877332.1 and WP_082075556.1.

Genes: WP_048878022.1, WP_048878030.1, WP_048878303.1, WP_048878410.1, WP_048878302.1, WP_048878304.1, WP_048880031.1, WP_048878976.1, WP_048877330.1, WP_048878299.1, WP_048878019.1, WP_048878300.1, WP_048878023.1, WP_048878020.1, WP_048878021.1, WP_048877332.1, WP_082075556.1